# Quorum sensing - Pectobacterium cacticida
KEGG pathway pcac02024
Organism: Pectobacterium cacticida (Prokaryotes > Bacteria > Enterobacteria > Pectobacterium)
Derived from the reference map by orthology, which does not show that the pathway is active here.
Class: Cellular Processes > Cellular community - prokaryotes

Interactions and regulation (reference wiring, genes placed by orthology):
qseC activates OI450_18345 [qseB] and glrR by phosphorylation.
glrR indirectly represses expression of OI450_11365 [fusK] and OI450_11360 [fusR].
OI450_18345 [qseB] induces expression of flhD and flhC.
OI450_18345 [qseB] represses expression of OI450_11365 [fusK] and OI450_11360 [fusR].
OI450_13155 [glrK] activates glrR by phosphorylation.
luxS is linked to R-THMF (relation type not given).
OI450_11365 [fusK] activates OI450_11360 [fusR] by phosphorylation.
OI450_17800 [expI] is linked to OI450_17795 [expR]/OI450_11140 [expR]/OI450_17100 [expR] via N-(3-Oxohexanoyl)-L-homoserine lactone/N-(3-Oxooctanoyl)homoserine lactone.
OI450_17795 [expR]/OI450_11140 [expR]/OI450_17100 [expR] induces expression of OI450_17800 [expI], OI450_17795 [expR]/OI450_11140 [expR]/OI450_17100 [expR], OI450_17095 [cpmA] group (OI450_17095 [cpmA], OI450_17090 [cpmB], OI450_17085 [cpmC], OI450_17080 [cpmD], OI450_17075 [cpmE]) and OI450_16825 [pel]/OI450_16830 [pel]/OI450_09195 [pel].
OI450_17795 [expR]/OI450_11140 [expR]/OI450_17100 [expR] represses expression of OI450_17795 [expR]/OI450_11140 [expR]/OI450_17100 [expR].
crp induces expression of zur.

Genes:
luxS (OI450_05255): S-ribosylhomocysteine lyase [K07173; EC 4.4.1.21]
hfq (OI450_15535): RNA chaperone Hfq [K03666]
OI450_09625: anthranilate synthase component 1 [K01657; EC 4.1.3.27]
OI450_15890: alpha/beta hydrolase [K18100; EC 2.4.1.-]
OI450_15895: glycosyltransferase [K18101; EC 2.4.1.-]
OI450_08320: 3-deoxy-7-phosphoheptulonate synthase [K01626; EC 2.5.1.54]
OI450_11600: 3-deoxy-7-phosphoheptulonate synthase [K01626; EC 2.5.1.54]
aroG (OI450_12240): 3-deoxy-7-phosphoheptulonate synthase AroG [K01626; EC 2.5.1.54]
qseC (OI450_18350): two-component system sensor histidine kinase QseC [K07645; EC 2.7.13.3]
OI450_18345: response regulator [K07666]
OI450_13155: HAMP domain-containing histidine kinase [K07711; EC 2.7.13.3]
glrR (OI450_13145): two-component system response regulator GlrR [K07715]
flhD (OI450_11090): flagellar transcriptional regulator FlhD [K02403]
flhC (OI450_11085): flagellar transcriptional regulator FlhC [K02402]
OI450_11365: MASE1 domain-containing protein [K20263; EC 2.7.13.3]
OI450_11360: response regulator transcription factor [K20264]
OI450_17975: RhiA [K20268]
OI450_08950: ABC transporter substrate-binding protein [K02055]
OI450_00635: ABC transporter permease subunit [K02053]
OI450_08960: ABC transporter permease [K02053]
OI450_08955: ABC transporter permease [K02054]
OI450_00630: sugar ABC transporter permease [K02054]
OI450_17890: ABC transporter ATP-binding protein [K02052]
OI450_08930: ABC transporter ATP-binding protein [K02052]
OI450_00515: branched-chain amino acid ABC transporter substrate-binding protein [K01999]
OI450_01970: transporter substrate-binding domain-containing protein [K01999]
OI450_12520: ABC transporter substrate-binding protein [K01999]
livH (OI450_00520): high-affinity branched-chain amino acid ABC transporter permease LivH [K01997]
OI450_12515: branched-chain amino acid ABC transporter permease [K01997]
OI450_00525: high-affinity branched-chain amino acid ABC transporter permease LivM [K01998]
OI450_12510: branched-chain amino acid ABC transporter permease [K01998]
livG (OI450_00530): high-affinity branched-chain amino acid ABC transporter ATP-binding protein LivG [K01995]
OI450_12505: ABC transporter ATP-binding protein [K01995]
OI450_12500: ABC transporter ATP-binding protein [K01996]
OI450_17800: acyl-homoserine-lactone synthase [K22956; EC 2.3.1.184]
OI450_17795: LuxR family transcriptional regulator [K19734]
OI450_11140: LuxR family transcriptional regulator [K19734]
OI450_17100: LuxR family transcriptional regulator [K19734]
OI450_17095: DUF1933 domain-containing protein [K18316; EC 6.3.3.6]
OI450_17090: enoyl-CoA hydratase/isomerase family protein [K18317; EC 2.3.1.226]
OI450_17085: TauD/TfdA family dioxygenase [K18315; EC 1.14.20.3]
OI450_17080: proline dehydrogenase family protein [K18318; EC 1.5.-.-]
OI450_17075: 2Fe-2S iron-sulfur cluster binding domain-containing protein [K18319]
OI450_16825: polysaccharide lyase [K01728; EC 4.2.2.2]
OI450_16830: polysaccharide lyase [K01728; EC 4.2.2.2]
OI450_09195: pectate lyase [K01728; EC 4.2.2.2]
fadD (OI450_09930): long-chain-fatty-acid--CoA ligase FadD [K01897; EC 6.2.1.3]
OI450_15035: long-chain fatty acid--CoA ligase [K01897; EC 6.2.1.3]
crp (OI450_02340): cAMP-activated global transcriptional regulator CRP [K10914]
zur (OI450_16150): zinc uptake transcriptional repressor Zur [K09823]
ribA (OI450_08610): GTP cyclohydrolase II [K01497; EC 3.5.4.25]
ribD (OI450_04480): bifunctional diaminohydroxyphosphoribosylaminopyrimidine deaminase/5-amino-6-(5-phosphoribosylamino)uracil reductase RibD [K11752; EC 3.5.4.26, 1.1.1.193]
OI450_08760: peptide ABC transporter substrate-binding protein [K15580]
oppA (OI450_09730): oligopeptide ABC transporter substrate-binding protein OppA [K15580]
oppB (OI450_09725): oligopeptide ABC transporter permease OppB [K15581]
oppC (OI450_09720): oligopeptide ABC transporter permease OppC [K15582]
OI450_09715: ATP-binding cassette domain-containing protein [K15583]
oppF (OI450_09705): murein tripeptide/oligopeptide ABC transporter ATP binding protein OppF [K10823]
OI450_11495: ABC transporter substrate-binding protein [K02035]
OI450_16860: ABC transporter substrate-binding protein [K02035]
OI450_18495: ABC transporter substrate-binding protein [K02035]
OI450_00045: ABC transporter substrate-binding protein [K02035]
OI450_08125: ABC transporter substrate-binding protein [K02035]
OI450_08175: ABC transporter substrate-binding protein [K02035]
OI450_11190: ABC transporter substrate-binding protein [K02035]
OI450_11620: ABC transporter substrate-binding protein [K02035]
OI450_02010: ABC transporter substrate-binding protein [K02035]
OI450_16855: ABC transporter permease [K02033]
OI450_18500: ABC transporter permease [K02033]
OI450_00065: ABC transporter permease [K02033]
OI450_02005: ABC transporter permease [K02033]
OI450_08130: ABC transporter permease [K02033]
OI450_08170: ABC transporter permease [K02033]
OI450_11195: ABC transporter permease subunit [K02033]
OI450_11625: ABC transporter permease [K02033]
OI450_11490: ABC transporter permease [K02033]
OI450_16850: ABC transporter permease [K02034]
OI450_18505: ABC transporter permease [K02034]
OI450_00070: ABC transporter permease [K02034]
OI450_02000: ABC transporter permease [K02034]
OI450_08135: ABC transporter permease [K02034]
OI450_08165: D,D-dipeptide ABC transporter permease [K02034]
OI450_11630: ABC transporter permease [K02034]
OI450_11485: ABC transporter permease subunit [K02034]
OI450_16845: ABC transporter ATP-binding protein [K02031]
OI450_18510: ABC transporter ATP-binding protein [K02031]
OI450_00075: ABC transporter ATP-binding protein [K02031]
OI450_01995: ABC transporter ATP-binding protein [K02031]
OI450_08140: ABC transporter ATP-binding protein [K02031]
OI450_08160: ABC transporter ATP-binding protein [K02031]
OI450_11175: ABC transporter ATP-binding protein [K02031]
OI450_11635: ABC transporter ATP-binding protein [K02031]
OI450_11480: ATP-binding cassette domain-containing protein [K02031]
OI450_16840: ABC transporter ATP-binding protein [K02032]
OI450_18515: ATP-binding cassette domain-containing protein [K02032]
OI450_01990: ABC transporter ATP-binding protein [K02032]
OI450_08155: ABC transporter ATP-binding protein [K02032]
OI450_11180: dipeptide/oligopeptide/nickel ABC transporter ATP-binding protein [K02032]
yidC (OI450_18665): membrane protein insertase YidC [K03217]
secE (OI450_16770): preprotein translocase subunit SecE [K03073]
secG (OI450_03315): preprotein translocase subunit SecG [K03075]
secY (OI450_01590): preprotein translocase subunit SecY [K03076]
yajC (OI450_04455): preprotein translocase subunit YajC [K03210]
secA (OI450_14920): preprotein translocase subunit SecA [K03070; EC 7.4.2.8]
ftsY (OI450_00490): signal recognition particle-docking protein FtsY [K03110]
secB (OI450_02165): protein-export chaperone SecB [K03071]
ffh (OI450_05265): signal recognition particle protein [K03106; EC 3.6.5.4]
